Lysine biosynthesis in Lichenihabitans psoromatis PAMC 29148

Genome GCF_004323635.1 (Alphaproteobacteria); 10 of 12 orthologous groups present.

- MetL1, Aspartate kinase (COG0527; EC 2.7.2.4): EY713_RS13685 (WP_131115687.1, 412 aa)
- Asd, Aspartate-semialdehyde dehydrogenase (COG0136; EC 1.2.1.11): EY713_RS01695 (WP_131113275.1, 345 aa)
- DapA, 4-hydroxy-tetrahydrodipicolinate synthase (COG0329; EC 4.3.3.7): EY713_RS05200 (WP_131113879.1, 313 aa), EY713_RS05810 (WP_131113974.1, 322 aa), EY713_RS08470 (WP_131114405.1, 318 aa), EY713_RS09810 (WP_131114626.1, 299 aa), EY713_RS13115 (WP_131115495.1, 298 aa), EY713_RS18185 (WP_131117674.1, 296 aa), EY713_RS19970 (WP_131118498.1, 307 aa)
- DapB, 4-hydroxy-tetrahydrodipicolinate reductase (COG0289; EC 1.17.1.8): EY713_RS20410 (WP_131120023.1, 268 aa)
- DapD, Tetrahydrodipicolinate N-succinyltransferase (COG2171; EC 2.3.1.117): EY713_RS11840 (WP_131115080.1, 285 aa)
- AbgB, N-acetyldiaminopimelate deacetylase (COG1473; EC 3.5.1.47): EY713_RS08820 (WP_131114466.1, 388 aa), EY713_RS13300 (WP_131115556.1, 392 aa)
- DapF, Diaminopimelate epimerase (COG0253; EC 5.1.1.7): EY713_RS01075 (WP_131113168.1, 291 aa)
- LysA, Diaminopimelate decarboxylase (COG0019; EC 4.1.1.20): EY713_RS19245 (WP_131118222.1, 423 aa), EY713_RS19520 (WP_131118350.1, 376 aa)
- ARO8, 2-aminoadipate aminotransferase (COG1167; EC 2.6.1.39): EY713_RS02290 (WP_131113379.1, 468 aa), EY713_RS02410 (WP_131113400.1, 878 aa), EY713_RS10390 (WP_131119538.1, 458 aa)
- LysX, LysW-2-aminoadipate ligase (COG0189; EC 6.3.2.43): EY713_RS12735 (WP_131115378.1, 319 aa)
Not found in this genome: Lys2b (COG3320), Saccharopine reductase (COG1748)
